Organism: Rattus norvegicus (translated from human by orthology)
Evidence: text mining, prediction, high-throughput screens or automatic expansion of pathway diagrams; not curated as such by hand

Text-mined or predicted regulation:
1. Transcription factors without a cited paper, each regulates transcription of [this gene product]: A0A8I5ZMQ8, Egr1, Esr1, Ets1, Hnf4a, Tfap2c, Zfp263 [PAZAR, DoRothEA confidence D]; Epas1 [PAZAR, ReMap, DoRothEA confidence B]; Foxa1 [JASPAR, PAZAR, DoRothEA confidence C]; Ncoa3, Nr2f6 [ReMap, DoRothEA confidence D]

Target: A6K3H9
Identifier: A6K3H9